Pathway: Nucleotide excision repair - Streptococcus oriscaviae
KEGG pathway sos03420
Organism: Streptococcus oriscaviae (Prokaryotes > Bacteria > Bacilli > Streptococcus)
Derived from the reference map by orthology, which does not show that the pathway is active here.
Class: Genetic Information Processing > Replication and repair

Nucleotide excision repair (NER) is a mechanism to recognize and repair bulky DNA damage caused by compounds, environmental carcinogens, and exposure to UV-light. In humans hereditary defects in the NER pathway are linked to at least three diseases: xeroderma pigmentosum (XP), Cockayne syndrome (CS), and trichothiodystrophy (TTD). The repair of damaged DNA involves at least 30 polypeptides within two different sub-pathways of NER known as transcription-coupled repair (TCR-NER) and global genome repair (GGR-NER). TCR refers to the expedited repair of lesions located in the actively transcribed strand of genes by RNA polymerase II (RNAP II). In GGR-NER the first step of damage recognition involves XPC-hHR23B complex together with XPE complex (in prokaryotes, uvrAB complex). The following steps of GGR-NER and TCR-NER are similar.

## Genes
  mfd (INT76_07190): transcription-repair coupling factor [K03723; EC 5.6.2.4]
  uvrA (INT76_08435): excinuclease ABC subunit UvrA [K03701]
  uvrB (INT76_01045): excinuclease ABC subunit [K03702]
  uvrC (INT76_00945): excinuclease ABC subunit UvrC [K03703]
  pcrA (INT76_00870): DNA helicase PcrA [K03657; EC 5.6.2.4]
  polA (INT76_10415): DNA polymerase I [K02335; EC 2.7.7.7]
  ligA (INT76_02605): NAD-dependent DNA ligase LigA [K01972; EC 6.5.1.2]
